Organism: Melanomma pulvis-pyrius CBS 109.77. Proteins placed by automatic annotation (unreviewed entries).

Sub-pathway: L-serine from 3-phospho-D-glycerate
Step 1 of 3: phosphoglycerate dehydrogenase (EC 1.1.1.95). Genes: K505DRAFT_291580 (A0A6A6XXH0)
  (2R)-3-phosphoglycerate + NAD(+) = 3-phosphooxypyruvate + NADH + H(+) [RHEA:12641]
Step 1 of 3: phosphoglycerate dehydrogenase (EC 1.1.1.95); 2-oxoglutarate reductase (EC 1.1.1.399). Genes: K505DRAFT_341500 (A0A6A6WZ16)
  (2R)-3-phosphoglycerate + NAD(+) = 3-phosphooxypyruvate + NADH + H(+) [RHEA:12641]
  (R)-2-hydroxyglutarate + NAD(+) = 2-oxoglutarate + NADH + H(+) [RHEA:49612]
Step 2 of 3: phosphoserine transaminase (EC 2.6.1.52). Genes: K505DRAFT_380268 (A0A6A6WR54)
  O-phospho-L-serine + 2-oxoglutarate = 3-phosphooxypyruvate + L-glutamate [RHEA:14329]
  4-(phosphooxy)-L-threonine + 2-oxoglutarate = (R)-3-hydroxy-2-oxo-4-phosphooxybutanoate + L-glutamate [RHEA:16573]

Not placed at a step:
Other members. Genes: K505DRAFT_324218 (A0A6A6XG17)

Pathway: L-serine biosynthesis (amino-acid biosynthesis) in Melanomma pulvis-pyrius CBS 109.77.
